Organism: Nestor notabilis. Proteins placed by automatic annotation (unreviewed entries).

Sub-pathway: succinate from succinyl-CoA (ligase route)
Step 1 of 1: succinate--CoA ligase (ADP-forming) (EC 6.2.1.5). Genes: N333_10415 (A0A091RTA4)
  succinate + ATP + CoA = succinyl-CoA + ADP + phosphate [RHEA:17661]
Step 1 of 1: succinate--CoA ligase (GDP-forming) (EC 6.2.1.4). Genes: N333_12870 (A0A091S6M5)
  GTP + succinate + CoA = succinyl-CoA + GDP + phosphate [RHEA:22120]

Sub-pathway: fumarate from succinate (eukaryal route)
Step 1 of 1: succinate dehydrogenase (EC 1.3.5.1). Genes: N333_03527 (A0A091RXV4)
  a quinone + succinate = fumarate + a quinol [RHEA:40523]
  (R)-malate + a quinone = enol-oxaloacetate + a quinol [RHEA:79827]
  (S)-malate + a quinone = enol-oxaloacetate + a quinol [RHEA:79831]

Pathway: tricarboxylic acid cycle (carbohydrate metabolism) in Nestor notabilis.
